A KEGG organism pathway
Organism: Neisseria bacilliformis (Prokaryotes > Bacteria > Betaproteobacteria > Neisseria)
Projected from a reference pathway through KEGG orthologs, so not all of it need apply to this organism.

## Reactions
- 1-Acyl-sn-glycerol 3-phosphate => Phosphatidate. Phosphatidate + CoA <=> 1-Acyl-sn-glycerol 3-phosphate + Acyl-CoA (R02241, EC 2.3.1.51). Catalysed by 1-acyl-sn-glycerol-3-phosphate acyltransferase: H3L91_02225, H3L91_02370, H3L91_03230.
- Acyl phosphate + sn-Glycerol 3-phosphate => 1-Acyl-sn-glycerol 3-phosphate. Acyl phosphate + sn-Glycerol 3-phosphate <=> 1-Acyl-sn-glycerol 3-phosphate + Orthophosphate (R12241, EC 2.3.1.275). Catalysed by acyl phosphate:glycerol-3-phosphate acyltransferase: plsY (H3L91_09655).
- 1,2-Diacyl-sn-glycerol => Phosphatidate. ATP + 1,2-Diacyl-sn-glycerol <=> ADP + Phosphatidate (R02240, EC 2.7.1.107). Catalysed by diacylglycerol kinase (ATP): H3L91_03850.
- D-Glyceraldehyde <=> D-Glycerate. D-Glyceraldehyde + NAD+ + H2O <=> D-Glycerate + NADH + H+ (R01752, EC 1.2.1.3). Catalysed by aldehyde dehydrogenase (NAD+): H3L91_05465.
- Acyl-[acyl-carrier protein] => Acyl phosphate. Acyl-[acyl-carrier protein] + Orthophosphate <=> Acyl phosphate + Acyl-carrier protein (R12240, EC 2.3.1.274). Catalysed by phosphate acyltransferase: plsX (H3L91_11840).

The pathway described above: Glycerolipid metabolism - Neisseria bacilliformis
KEGG pathway nbc00561
Class: Metabolism > Lipid metabolism
